L-leucine biosynthesis in Kribbella steppae

Class: Amino-acid biosynthesis. Proteins placed by automatic annotation (unreviewed entries).

Sub-pathway: L-leucine from 3-methyl-2-oxobutanoate
Step 1 of 4: 2-isopropylmalate synthase (EC 2.3.3.13). Genes: leuA (EV652_101586, A0A4R2HW04)
  3-methyl-2-oxobutanoate + acetyl-CoA + H2O = (2S)-2-isopropylmalate + CoA + H(+) [RHEA:21524]
Step 2 of 4: 3-isopropylmalate dehydratase (EC 4.2.1.33). Genes: leuC (EV652_111184, A0A4R2H5K9), leuD (EV652_111183, A0A4V2RYN3)
  (2R,3S)-3-isopropylmalate = (2S)-2-isopropylmalate [RHEA:32287]
Step 3 of 4: 3-isopropylmalate dehydrogenase (EC 1.1.1.85). Genes: leuB (EV652_111209, A0A4R2H5L5)
  (2R,3S)-3-isopropylmalate + NAD(+) = 4-methyl-2-oxopentanoate + CO2 + NADH [RHEA:32271]
Step 4 of 4: branched-chain-amino-acid transaminase (EC 2.6.1.42). Genes: EV652_102243 (A0A4R2HUB4)
  L-leucine + 2-oxoglutarate = 4-methyl-2-oxopentanoate + L-glutamate [RHEA:18321]
  L-valine + 2-oxoglutarate = 3-methyl-2-oxobutanoate + L-glutamate [RHEA:24813]
  L-isoleucine + 2-oxoglutarate = (S)-3-methyl-2-oxopentanoate + L-glutamate [RHEA:24801]
Step 4 of 4: branched-chain-amino-acid transaminase (EC 2.6.1.42). Genes: EV652_111208 (A0A4R2H5R0)
  L-valine + 2-oxoglutarate = 3-methyl-2-oxobutanoate + L-glutamate [RHEA:24813]
  L-leucine + 2-oxoglutarate = 4-methyl-2-oxopentanoate + L-glutamate [RHEA:18321]
  L-isoleucine + 2-oxoglutarate = (S)-3-methyl-2-oxopentanoate + L-glutamate [RHEA:24801]
